A KEGG organism pathway
Organism: Nyctereutes procyonoides (raccoon dog) (Eukaryotes > Animals > Mammals > Carnivora)
Derived from the reference map by orthology, which does not show that the pathway is active here.

Interactions and regulation (reference wiring, genes placed by orthology)
Acetylcholine activates CHRM3.
CHRM3 activates GNAQ.
GNAQ activates PLCB1 group (PLCB1, PLCB4, PLCB3, PLCB2).
PLCB1 group activates D-myo-Inositol 1,4,5-trisphosphate.
D-myo-Inositol 1,4,5-trisphosphate activates ITPR1/ITPR2/ITPR3.
Diacylglycerol activates PLCB1 group and PRKCA/PRKCB/PRKCG.
PRKCA/PRKCB/PRKCG activates EZR by phosphorylation.
EZR binds ACTG1/ACTB.
GAST activates CCKBR.
CCKBR activates GNAQ.
Calcium cation activates CALM1 group (CALM1, CALML6, CALM3, CALML4, CALM2, CALML5, 129513685 [CALM]).
CALM1 group activates CAMK2G group (CAMK2G, CAMK2A, CAMK2B, CAMK2D) and MYLK group (MYLK, MYLK4, MYLK3, MYLK2).
SST activates SSTR2.
SSTR2 activates GNAI1/GNAI3/GNAI2.
GNAI1/GNAI3/GNAI2 inhibits ADCY2 group (ADCY2, ADCY3, ADCY4, ADCY5, ADCY6, ADCY7, ADCY8, ADCY9, 129515724 [ADCY1], 129516202 [ADCY1]).
ADCY2 group activates 3',5'-Cyclic AMP.
3',5'-Cyclic AMP activates PRKACB/PRKACA.
3',5'-Cyclic AMP indirectly activates KCNE2/KCNQ1 and KCNJ1 group (KCNJ1, KCNJ2, KCNJ10, KCNJ16).
PRKACB/PRKACA activates EZR by phosphorylation.
Histamine activates HRH2.
HRH2 activates GNAS/129497848 [GNAS]/129512833 [GNAS].
GNAS/129497848 [GNAS]/129512833 [GNAS] activates ADCY2 group.

Genes
MYLK (129504033): LOW QUALITY PROTEIN: myosin light chain kinase, smooth muscle [K00907; EC 2.7.11.18]
MYLK4 (129508073): myosin light chain kinase family member 4 [K00907; EC 2.7.11.18]
MYLK3 (129520884): myosin light chain kinase 3 [K00907; EC 2.7.11.18]
MYLK2 (129521550): myosin light chain kinase 2, skeletal/cardiac muscle [K00907; EC 2.7.11.18]
ATP1A3 (129500869): sodium/potassium-transporting ATPase subunit alpha-3 [K01539; EC 7.2.2.13]
ATP1A1 (129501310): LOW QUALITY PROTEIN: sodium/potassium-transporting ATPase subunit alpha-1 [K01539; EC 7.2.2.13]
ATP1A2 (129515147): sodium/potassium-transporting ATPase subunit alpha-2 [K01539; EC 7.2.2.13]
ATP1A4 (129515238): sodium/potassium-transporting ATPase subunit alpha-4 [K01539; EC 7.2.2.13]
ATP1B2 (129496654): sodium/potassium-transporting ATPase subunit beta-2 [K01540]
ATP1B3 (129507194): sodium/potassium-transporting ATPase subunit beta-3 [K01540]
ATP1B1 (129508607): sodium/potassium-transporting ATPase subunit beta-1 [K01540]
ATP1B4 (129517508): protein ATP1B4 isoform X1 [K01540]
ATP4A (129500580): H+/K+-exchanging ATPase subunit alpha [K01542; EC 7.2.2.19]
ATP4B (129516344): H+/K+-exchanging ATPase subunit beta [K01543; EC 7.2.2.19]
CALM1 (129495972): calmodulin-1 [K02183]
CALML6 (129497741): calmodulin-like protein 6 [K02183]
CALM3 (129500769): calmodulin-3 [K02183]
CALML4 (129506414): calmodulin-like protein 4 isoform X1 [K02183]
CALM2 (129511712): calmodulin-2 isoform X1 [K02183]
129513685: calmodulin-like protein 3 [K02183]
CALML5 (129513765): calmodulin-like protein 5 [K02183]
PRKCA (129494612): protein kinase C alpha type [K02677; EC 2.7.11.13]
CHRM3 (129499244): muscarinic acetylcholine receptor M3 [K04131]
HRH2 (129509978): histamine H2 receptor isoform X1 [K04150]
CCKBR (129505123): gastrin/cholecystokinin type B receptor isoform X1 [K04195]
SSTR2 (129515278): somatostatin receptor type 2 isoform X1 [K04218]
PRKACB (129519960): cAMP-dependent protein kinase catalytic subunit beta isoform X1 [K04345; EC 2.7.11.11]
PRKACA (129521768): cAMP-dependent protein kinase catalytic subunit alpha isoform X1 [K04345; EC 2.7.11.11]
CAMK2G (129509461): calcium/calmodulin-dependent protein kinase type II subunit gamma isoform X1 [K04515; EC 2.7.11.17]
CAMK2A (129509507): calcium/calmodulin-dependent protein kinase type II subunit alpha isoform X1 [K04515; EC 2.7.11.17]
CAMK2B (129515997): calcium/calmodulin-dependent protein kinase type II subunit beta isoform X1 [K04515; EC 2.7.11.17]
CAMK2D (129521159): calcium/calmodulin-dependent protein kinase type II subunit delta isoform X1 [K04515; EC 2.7.11.17]
GNAI1 (129494269): guanine nucleotide-binding protein G(i) subunit alpha-1 [K04630]
GNAI3 (129519569): guanine nucleotide-binding protein G(i) subunit alpha-3 [K04630]
GNAI2 (129522106): guanine nucleotide-binding protein G(i) subunit alpha-2 [K04630]
GNAS (129497792): guanine nucleotide-binding protein G(s) subunit alpha isoforms XLas isoform X1 [K04632]
129497848: guanine nucleotide-binding protein G(s) subunit alpha [K04632]
129512833: guanine nucleotide-binding protein G(s) subunit alpha [K04632]
GNAQ (129500644): guanine nucleotide-binding protein G(q) subunit alpha [K04634]
KCNE2 (129502211): potassium voltage-gated channel Isk-related subfamily E member 2 [K04896]
KCNK2 (129506035): potassium channel subfamily K member 2 isoform X1 [K04913]
KCNK10 (129496186): potassium channel subfamily K member 10 [K04920]
KCNQ1 (129502588): potassium voltage-gated channel subfamily KQT member 1 [K04926]
ITPR1 (129521608): inositol 1,4,5-trisphosphate receptor type 1 isoform X1 [K04958]
ITPR2 (129505465): inositol 1,4,5-trisphosphate receptor type 2 [K04959]
ITPR3 (129512495): inositol 1,4,5-trisphosphate receptor type 3 isoform X1 [K04960]
KCNJ1 (129496696): potassium inwardly-rectifying channel subfamily J member 1 [K04995]
KCNJ2 (129517232): inward rectifier potassium channel 2 [K04996]
KCNJ10 (129515283): potassium inwardly-rectifying channel subfamily J member 10 [K05003]
KCNJ16 (129507047): potassium inwardly-rectifying channel subfamily J member 16 [K05009]
CFTR (129502846): cystic fibrosis transmembrane conductance regulator [K05031; EC 5.6.1.6]
SST (129498851): somatostatin [K05237]
ACTG1 (129508542): actin, cytoplasmic 2 [K05692]
ACTB (129519522): actin, cytoplasmic 1 [K05692]
SLC9A1 (129513730): sodium/hydrogen exchanger 1 [K05742]
PLCB1 (129496894): 1-phosphatidylinositol 4,5-bisphosphate phosphodiesterase beta-1 isoform X1 [K05858; EC 3.1.4.11]
PLCB4 (129497646): 1-phosphatidylinositol 4,5-bisphosphate phosphodiesterase beta-4 isoform X1 [K05858; EC 3.1.4.11]
PLCB3 (129500550): 1-phosphatidylinositol 4,5-bisphosphate phosphodiesterase beta-3 [K05858; EC 3.1.4.11]
PLCB2 (129504276): 1-phosphatidylinositol 4,5-bisphosphate phosphodiesterase beta-2 isoform X1 [K05858; EC 3.1.4.11]
EZR (129500164): ezrin isoform X1 [K08007]
129515724: adenylate cyclase 1 [K08041; EC 4.6.1.1]
129516202: adenylate cyclase 1 [K08041; EC 4.6.1.1]
ADCY2 (129498939): adenylate cyclase type 2 [K08042; EC 4.6.1.1]
ADCY3 (129510932): adenylate cyclase type 3 [K08043; EC 4.6.1.1]
ADCY4 (129499511): adenylate cyclase type 4 isoform X1 [K08044; EC 4.6.1.1]
ADCY5 (129503910): adenylate cyclase type 5 [K08045; EC 4.6.1.1]
ADCY6 (129517234): adenylate cyclase type 6 isoform X1 [K08046; EC 4.6.1.1]
ADCY7 (129513386): adenylate cyclase type 7 isoform X1 [K08047; EC 4.6.1.1]
ADCY8 (129502672): adenylate cyclase type 8 [K08048; EC 4.6.1.1]
ADCY9 (129519450): adenylate cyclase type 9 [K08049; EC 4.6.1.1]
GAST (129505356): gastrin [K13768]
SLC4A2 (129516032): anion exchange protein 2 isoform X1 [K13855]
SLC9A4 (129511765): solute carrier family 9 (sodium/hydrogen exchanger), member 4 [K13961]
SLC26A7 (129495653): solute carrier family 26 (anion exchange transporter), member 7 [K13962]
CA2 (129495793): carbonic anhydrase 2 [K18245; EC 4.2.1.1]
PRKCB (129519978): protein kinase C beta type isoform X1 [K19662; EC 2.7.11.13]
PRKCG (129500385): protein kinase C gamma type [K19663; EC 2.7.11.13]

This pathway is Gastric acid secretion - Nyctereutes procyonoides (raccoon dog).
KEGG pathway npo04971
Class: Organismal Systems > Digestive system

Gastric acid is a key factor in normal upper gastrointestinal functions, including protein digestion and calcium and iron absorption, as well as providing some protection against bacterial infections. The principal stimulants of acid secretion at the level of the parietal cell are histamine (paracrine), gastrin (hormonal), and acetycholine (ACh; neurocrine). Stimulation of acid secretion typically involves an initial elevation of intracellular calcium and cAMP, followed by activation of protein kinase cascades, which trigger the translocation of the proton pump, H+,K+-ATPase, from cytoplasmic tubulovesicles to the apical plasma membrane and thereby H+ secretion into the stomach lumen.
